french type sialuria pathway
Sus scrofa, Rat Genome Database Pathway Ontology annotations

Alterations in the biosynthetic pathway of sialic acid (N-acetylneuraminic acid) lead to its excessive accumulation in the urine, resulting in several phenotypes.

Identifier: PW:0001702
Synonyms: french type sialuria disease pathway
Parent terms: is a sialic acid storage disease pathway
Evidence codes: ISO sequence orthology

Genes annotated directly: ISO from SMPDB (17):
- NANP (N-acetylneuraminic acid phosphatase)
- GNPDA1 (glucosamine-6-phosphate deaminase 1)
- UAP1 (UDP-N-acetylglucosamine pyrophosphorylase 1)
- NAGK (N-acetylglucosamine kinase)
- RENBP (renin binding protein)
- SLC17A5 (solute carrier family 17 member 5)
- GNPNAT1 (glucosamine-phosphate N-acetyltransferase 1)
- NPL (N-acetylneuraminate pyruvate lyase)
- CMAS (cytidine monophosphate N-acetylneuraminic acid synthetase)
- HEXA (hexosaminidase subunit alpha)
- GNE (glucosamine (UDP-N-acetyl)-2-epimerase/N-acetylmannosamine kinase)
- GFPT1 (glutamine--fructose-6-phosphate transaminase 1)
- CHIT1 (chitinase 1)
- AMDHD2 (amidohydrolase domain containing 2)
- HK1 (hexokinase 1)
- PGM3 (phosphoglucomutase 3)
- NANS (N-acetylneuraminate synthase)
